Pathway: Cysteine and methionine metabolism - Cellulomonas shaoxiangyii
KEGG pathway celz00270
Organism: Cellulomonas shaoxiangyii (Prokaryotes > Bacteria > Actinomycetota > Cellulomonas)
The steps and any description are KEGG's general ones. This genome's genes are matched to them by orthology.
Class: Metabolism > Amino acid metabolism

## Methionine biosynthesis, aspartate => homoserine => methionine (module M00017, complete in this genome)
(1) L-Aspartate => 4-Phospho-L-aspartate. ATP + L-Aspartate <=> ADP + 4-Phospho-L-aspartate (R00480, EC 2.7.2.4). Catalysed by aspartate kinase: E5225_01760.
(2) 4-Phospho-L-aspartate => L-Aspartate 4-semialdehyde. L-Aspartate 4-semialdehyde + Orthophosphate + NADP+ <=> 4-Phospho-L-aspartate + NADPH + H+ (R02291, EC 1.2.1.11). Catalysed by aspartate-semialdehyde dehydrogenase: E5225_01765.
(3) L-Aspartate 4-semialdehyde <=> L-Homoserine. L-Homoserine + NAD+ <=> L-Aspartate 4-semialdehyde + NADH + H+ (R01773, EC 1.1.1.3). Catalysed by homoserine dehydrogenase: E5225_12735. Alternatively: L-Homoserine + NADP+ <=> L-Aspartate 4-semialdehyde + NADPH + H+ (R01775, EC 1.1.1.3). Catalysed by homoserine dehydrogenase: E5225_12735.
(4) L-Homoserine <=> O-Succinyl-L-homoserine. Succinyl-CoA + L-Homoserine <=> CoA + O-Succinyl-L-homoserine (R01777, EC 2.3.1.46). Catalysed by homoserine O-acetyltransferase/O-succinyltransferase: E5225_14755.
(5) O-Succinyl-L-homoserine => L-Cystathionine. O-Succinyl-L-homoserine + L-Cysteine <=> L-Cystathionine + Succinate (R03260, EC 2.5.1.48). Catalysed by cystathionine gamma-synthase: E5225_06070, E5225_13295.
(6) From the product of step 3: L-Homoserine => O-Phospho-L-homoserine. ATP + L-Homoserine <=> ADP + O-Phospho-L-homoserine (R01771, EC 2.7.1.39). Catalysed by homoserine kinase: E5225_12725.
(7) O-Phospho-L-homoserine => L-Cystathionine. Reaction R13363. No gene is listed for this step.
(8) L-Cystathionine => L-Homocysteine. L-Cystathionine + H2O <=> L-Homocysteine + Ammonia + Pyruvate (R01286, EC 4.4.1.13). Catalysed by cysteine-S-conjugate beta-lyase: E5225_00455.
(9) L-Homocysteine => L-Methionine. 5-Methyltetrahydropteroyltri-L-glutamate + L-Homocysteine <=> Tetrahydropteroyltri-L-glutamate + L-Methionine (R04405, EC 2.1.1.14). Catalysed by 5-methyltetrahydropteroyltriglutamate--homocysteine methyltransferase: metE (E5225_00465), E5225_01165.

## Cysteine biosynthesis, serine => cysteine (module M00021, complete in this genome)
(1) L-Serine <=> O-Acetyl-L-serine. L-Serine + Acetyl-CoA <=> O-Acetyl-L-serine + CoA (R00586, EC 2.3.1.30). Catalysed by serine O-acetyltransferase: cysE (E5225_11200).
(2) O-Acetyl-L-serine + Hydrogen sulfide => L-Cysteine. O-Acetyl-L-serine + Hydrogen sulfide <=> L-Cysteine + Acetate (R00897, EC 2.5.1.47). Catalysed by cysteine synthase: cysK (E5225_11195).

## Methionine degradation (module M00035, partly present)
(1) L-Methionine => S-Adenosyl-L-methionine. Orthophosphate + Diphosphate + S-Adenosyl-L-methionine <=> ATP + L-Methionine + H2O (R00177, EC 2.5.1.6). Catalysed by S-adenosylmethionine synthetase: E5225_08650.
(2) S-Adenosyl-L-methionine => S-Adenosyl-L-homocysteine. S-Adenosyl-L-methionine + DNA cytosine <=> S-Adenosyl-L-homocysteine + 5-Methylcytosine in DNA (R04858, EC 2.1.1.37). Catalysed by DNA (cytosine-5)-methyltransferase 1: E5225_00080.
(3) S-Adenosyl-L-homocysteine => L-Homocysteine. Reaction R00192. No gene is listed for this step.
(4) L-Serine + L-Homocysteine => L-Cystathionine. L-Serine + L-Homocysteine <=> L-Cystathionine + H2O (R01290, EC 4.2.1.22). Catalysed by cystathionine beta-synthase: E5225_13370.

## Cysteine biosynthesis, methionine => cysteine (module M00609, partly present)
(1) L-Methionine => S-Adenosyl-L-methionine. Reaction R00177 (E5225_08650), as in step 1 of module M00035.
(2) S-Adenosyl-L-methionine => S-Adenosyl-L-homocysteine. Reaction R10404. No gene is listed for this step.
(3) S-Adenosyl-L-homocysteine => S-Ribosyl-L-homocysteine. S-Adenosyl-L-homocysteine + H2O <=> S-Ribosyl-L-homocysteine + Adenine (R00194, EC 3.2.2.9). Catalysed by adenosylhomocysteine nucleosidase: mtnN (E5225_11620).
(4) S-Ribosyl-L-homocysteine => L-Homocysteine. S-Ribosyl-L-homocysteine <=> (S)-4,5-Dihydroxypentane-2,3-dione + L-Homocysteine (R01291, EC 4.4.1.21). Catalysed by S-ribosylhomocysteine lyase: E5225_11615.
(5) L-Homocysteine => L-Cystathionine. Reaction R10305. No gene is listed for this step.
(6) L-Cystathionine <=> L-Cysteine. Reaction R01001. No gene is listed for this step.

## Further reactions
* S-Adenosyl-L-methionine => S-Adenosylmethioninamine. S-Adenosyl-L-methionine + H+ <=> S-Adenosylmethioninamine + CO2 (R00178, EC 4.1.1.50). Catalysed by S-adenosylmethionine decarboxylase: E5225_00250.
* S-Adenosylmethioninamine => 5'-Methylthioadenosine. S-Adenosylmethioninamine + Putrescine <=> 5'-Methylthioadenosine + Spermidine (R01920, EC 2.5.1.16). Catalysed by spermidine synthase: E5225_00235.
* 5'-Methylthioadenosine => 5-Methylthio-D-ribose. 5'-Methylthioadenosine + H2O <=> Adenine + 5-Methylthio-D-ribose (R01401, EC 3.2.2.9). Catalysed by adenosylhomocysteine nucleosidase: mtnN.
* 5'-Methylthioadenosine => S-Methyl-5-thio-D-ribose 1-phosphate. 5'-Methylthioadenosine + Orthophosphate <=> Adenine + S-Methyl-5-thio-D-ribose 1-phosphate (R01402, EC 2.4.2.28). Catalysed by purine-nucleoside/S-methyl-5'-thioadenosine phosphorylase / adenosine deaminase: pgeF (E5225_10265).
* Methanethiol => L-Methionine. O-Acetyl-L-homoserine + Methanethiol <=> L-Methionine + Acetate (R00651, EC 2.5.1.49). Catalysed by O-acetylhomoserine (thiol)-lyase: E5225_14750, E5225_11240.
* L-Homoserine => O-Acetyl-L-homoserine. Acetyl-CoA + L-Homoserine <=> CoA + O-Acetyl-L-homoserine (R01776, EC 2.3.1.31). Catalysed by homoserine O-acetyltransferase/O-succinyltransferase: E5225_14755.
* O-Acetyl-L-homoserine => L-Homocysteine. O-Acetyl-L-homoserine + Hydrogen sulfide <=> L-Homocysteine + Acetate (R01287, EC 2.5.1.49). Catalysed by O-acetylhomoserine (thiol)-lyase: E5225_14750, E5225_11240.
* O-Acetyl-L-homoserine => L-Homocysteine. O-Acetyl-L-homoserine + Thiosulfate + Thioredoxin + H+ <=> L-Homocysteine + Sulfite + Thioredoxin disulfide + Acetate (R02026). Catalysed by cystathionine gamma-synthase: E5225_06070, E5225_13295; O-acetylhomoserine (thiol)-lyase: E5225_14750, E5225_11240.
* O-Acetyl-L-homoserine => L-Cystathionine. O-Acetyl-L-homoserine + L-Cysteine <=> L-Cystathionine + Acetate (R03217, EC 2.5.1.48). Catalysed by cystathionine gamma-synthase: E5225_06070, E5225_13295.
* O-Succinyl-L-homoserine => 2-Oxobutanoate. O-Succinyl-L-homoserine + H2O <=> 2-Oxobutanoate + Succinate + Ammonia (R00999, EC 2.5.1.48). Catalysed by cystathionine gamma-synthase: E5225_06070, E5225_13295.
* 2-Oxobutanoate <=> (S)-2-Aminobutanoate. (S)-2-Aminobutanoate + 2-Oxoglutarate <=> 2-Oxobutanoate + L-Glutamate (R10991, EC 2.6.1.42). Catalysed by branched-chain amino acid aminotransferase: E5225_09015, E5225_12190.
* O-Succinyl-L-homoserine => L-Homocysteine. O-Succinyl-L-homoserine + Hydrogen sulfide <=> L-Homocysteine + Succinate (R01288, EC 2.5.1.48, 2.5.1.-). Catalysed by cystathionine gamma-synthase: E5225_06070, E5225_13295; O-succinylhomoserine sulfhydrylase: E5225_02720.
* L-Cysteine <=> Pyruvate. L-Cysteine + H2O <=> Hydrogen sulfide + Pyruvate + Ammonia (R00782, EC 4.4.1.13). Catalysed by cysteine-S-conjugate beta-lyase: E5225_00455.
* 3-Sulfino-L-alanine => 3-Sulfinylpyruvate. 3-Sulfino-L-alanine + 2-Oxoglutarate <=> 3-Sulfinylpyruvate + L-Glutamate (R02619, EC 2.6.1.1). Catalysed by aspartate aminotransferase: E5225_04275.
* Mercaptopyruvate => 3-Mercaptolactate. 3-Mercaptolactate + NAD+ <=> Mercaptopyruvate + NADH + H+ (R03104, EC 1.1.1.27). Catalysed by L-lactate dehydrogenase: E5225_10435.
* Mercaptopyruvate => Pyruvate. Mercaptopyruvate + Thioredoxin <=> Hydrogen sulfide + Pyruvate + Thioredoxin disulfide (R03105, EC 2.8.1.2). Catalysed by thiosulfate/3-mercaptopyruvate sulfurtransferase: E5225_04665.
* L-Cysteine <=> Mercaptopyruvate. L-Cysteine + 2-Oxoglutarate <=> Mercaptopyruvate + Glutamate (R00896, EC 2.6.1.1). Catalysed by aspartate aminotransferase: E5225_04275.
* L-Cysteate <=> 3-Sulfopyruvate. L-Cysteate + 2-Oxoglutarate <=> 3-Sulfopyruvate + L-Glutamate (R02433, EC 2.6.1.1). Catalysed by aspartate aminotransferase: E5225_04275.
* L-Cystine => Thiocysteine. L-Cystine + H2O <=> Pyruvate + Ammonia + Thiocysteine (R02408, EC 4.4.1.13). Catalysed by cysteine-S-conjugate beta-lyase: E5225_00455.
* O-Phospho-L-serine <=> 3-Phosphonooxypyruvate. O-Phospho-L-serine + 2-Oxoglutarate <=> 3-Phosphonooxypyruvate + L-Glutamate (R04173, EC 2.6.1.52). Catalysed by phosphoserine aminotransferase: E5225_14170.
* 3-Phosphonooxypyruvate <=> 3-Phospho-D-glycerate. 3-Phospho-D-glycerate + NAD+ <=> 3-Phosphonooxypyruvate + NADH + H+ (R01513, EC 1.1.1.95). Catalysed by D-3-phosphoglycerate dehydrogenase / 2-oxoglutarate reductase: serA (E5225_10410).
* O-Phospho-L-serine => L-Cysteine. O-Phospho-L-serine + Hydrogen sulfide <=> L-Cysteine + Orthophosphate (R07274, EC 2.5.1.47). Catalysed by cysteine synthase: cysK.
* (2R)-3-Sulfolactate <=> 3-Sulfopyruvate. (2R)-3-Sulfolactate + NAD+ <=> 3-Sulfopyruvate + NADH + H+ (R07136, EC 1.1.1.37). Catalysed by malate dehydrogenase: E5225_00360, E5225_04935.

## Modules complete in this genome
* Cysteine biosynthesis, serine => cysteine (M00021)
* Methionine biosynthesis, aspartate => homoserine => methionine (M00017)
